Fatty acid biosynthesis in Paenibacillus curdlanolyticus YK9

Class: Lipid metabolism. Proteins placed by automatic annotation (unreviewed entries).

Member: enoyl-[acyl-carrier-protein] reductase (NADH) (EC 1.3.1.9); trans-2-enoyl-CoA reductase (NAD(+)) (EC 1.3.1.44). Genes: fabV (PaecuDRAFT_0118, E0I4S6)
  a 2,3-saturated acyl-[ACP] + NAD(+) = a (2E)-enoyl-[ACP] + NADH + H(+) [RHEA:10240]
  a 2,3-saturated acyl-CoA + NAD(+) = a (2E)-enoyl-CoA + NADH + H(+) [RHEA:18177]
Member: beta-ketoacyl-[acyl-carrier-protein] synthase III (EC 2.3.1.180); branched-chain beta-ketoacyl-[acyl-carrier-protein] synthase (EC 2.3.1.300). Genes: fabH (PaecuDRAFT_0532, E0I407), fabH (PaecuDRAFT_4412, E0IFH1)
  malonyl-[ACP] + acetyl-CoA + H(+) = 3-oxobutanoyl-[ACP] + CO2 + CoA [RHEA:12080]
  2-methylpropanoyl-CoA + malonyl-[ACP] + H(+) = 4-methyl-3-oxopentanoyl-[ACP] + CO2 + CoA [RHEA:42268]
  3-methylbutanoyl-CoA + malonyl-[ACP] + H(+) = 5-methyl-3-oxohexanoyl-[ACP] + CO2 + CoA [RHEA:42272]
  (2S)-2-methylbutanoyl-CoA + malonyl-[ACP] + H(+) = (4S)-4-methyl-3-oxohexanoyl-[ACP] + CO2 + CoA [RHEA:42276]
Member: 3-oxoacyl-[acyl-carrier-protein] reductase (EC 1.1.1.100). Genes: PaecuDRAFT_0534 (E0I409)
  a (3R)-hydroxyacyl-[ACP] + NADP(+) = a 3-oxoacyl-[ACP] + NADPH + H(+) [RHEA:17397]
Member: beta-ketoacyl-[acyl-carrier-protein] synthase I (EC 2.3.1.41); beta-ketoacyl-[acyl-carrier-protein] synthase II (EC 2.3.1.179). Genes: PaecuDRAFT_0536 (E0I411), PaecuDRAFT_3201 (E0IC12)
  a fatty acyl-[ACP] + malonyl-[ACP] + H(+) = a 3-oxoacyl-[ACP] + holo-[ACP] + CO2 [RHEA:22836]
  (9Z)-hexadecenoyl-[ACP] + malonyl-[ACP] + H(+) = 3-oxo-(11Z)-octadecenoyl-[ACP] + holo-[ACP] + CO2 [RHEA:55040]
Other members. Genes: acpP (PaecuDRAFT_0535, E0I410), PaecuDRAFT_3381 (E0ICJ2), PaecuDRAFT_3963 (E0IE72)
